Organism: Prosthecobacter gellanilyticus. Proteins placed by automatic annotation (unreviewed entries).

Member: acyl phosphate:glycerol-3-phosphate acyltransferase (EC 2.3.1.275). Genes: plsY (BGE01nite_36270, A0A512MC89)
  an acyl phosphate + sn-glycerol 3-phosphate = a 1-acyl-sn-glycero-3-phosphate + phosphate [RHEA:34075]
Member: phosphate acyltransferase (EC 2.3.1.274). Genes: plsX (BGE01nite_47800, A0A512MFG2)
  a fatty acyl-[ACP] + phosphate = an acyl phosphate + holo-[ACP] [RHEA:42292]

Pathway: phospholipid metabolism (lipid metabolism) in Prosthecobacter gellanilyticus.
